A KEGG organism pathway
Organism: Chitinophaga pinensis (Prokaryotes > Bacteria > Bacteroidota > Chitinophaga)
Derived from the reference map by orthology, which does not show that the pathway is active here.

Reaction sequence 1
Step 1: 5-Phospho-alpha-D-ribose 1-diphosphate <=> 1-(5-Phospho-D-ribosyl)-ATP. 1-(5-Phospho-D-ribosyl)-ATP + Diphosphate <=> ATP + 5-Phospho-alpha-D-ribose 1-diphosphate (R01071, EC 2.4.2.17). Catalysed by ATP phosphoribosyltransferase: Cpin_1817.
Step 2: 1-(5-Phospho-D-ribosyl)-ATP => Phosphoribosyl-AMP. 1-(5-Phospho-D-ribosyl)-ATP + H2O <=> Phosphoribosyl-AMP + Diphosphate (R04035, EC 3.6.1.31). Catalysed by phosphoribosyl-AMP cyclohydrolase / phosphoribosyl-ATP pyrophosphohydrolase: Cpin_1832.
Step 3: Phosphoribosyl-AMP => 5-(5-Phospho-D-ribosylaminoformimino)-1-(5-phosphoribosyl)-imidazole-4-carboxamide. Phosphoribosyl-AMP + H2O <=> 5-(5-Phospho-D-ribosylaminoformimino)-1-(5-phosphoribosyl)-imidazole-4-carboxamide (R04037, EC 3.5.4.19). Catalysed by phosphoribosyl-AMP cyclohydrolase / phosphoribosyl-ATP pyrophosphohydrolase: Cpin_1832.
Step 4: 5-(5-Phospho-D-ribosylaminoformimino)-1-(5-phosphoribosyl)-imidazole-4-carboxamide <=> N-(5'-Phospho-D-1'-ribulosylformimino)-5-amino-1-(5''-phospho-D-ribosyl)-4-imidazolecarboxamide (R04640, EC 5.3.1.16). Catalysed by phosphoribosylformimino-5-aminoimidazole carboxamide ribotide isomerase: Cpin_1830.
Step 5: N-(5'-Phospho-D-1'-ribulosylformimino)-5-amino-1-(5''-phospho-D-ribosyl)-4-imidazolecarboxamide => D-erythro-1-(Imidazol-4-yl)glycerol 3-phosphate. N-(5'-Phospho-D-1'-ribulosylformimino)-5-amino-1-(5''-phospho-D-ribosyl)-4-imidazolecarboxamide + L-Glutamine <=> D-erythro-1-(Imidazol-4-yl)glycerol 3-phosphate + 1-(5'-Phosphoribosyl)-5-amino-4-imidazolecarboxamide + L-Glutamate (R04558, EC 4.3.2.10). Catalysed by imidazole glycerol-phosphate synthase subunit HisF: Cpin_1831; imidazole glycerol-phosphate synthase subunit HisH: Cpin_1829.
Step 6: D-erythro-1-(Imidazol-4-yl)glycerol 3-phosphate => 3-(Imidazol-4-yl)-2-oxopropyl phosphate. D-erythro-1-(Imidazol-4-yl)glycerol 3-phosphate <=> 3-(Imidazol-4-yl)-2-oxopropyl phosphate + H2O (R03457, EC 4.2.1.19). Catalysed by imidazoleglycerol-phosphate dehydratase / histidinol-phosphatase: Cpin_1820.
Step 7: 3-(Imidazol-4-yl)-2-oxopropyl phosphate <=> L-Histidinol phosphate. L-Histidinol phosphate + 2-Oxoglutarate <=> 3-(Imidazol-4-yl)-2-oxopropyl phosphate + L-Glutamate (R03243, EC 2.6.1.9). Catalysed by histidinol-phosphate aminotransferase: Cpin_0082, Cpin_1819.
Step 8: L-Histidinol phosphate => L-Histidinol. L-Histidinol phosphate + H2O <=> L-Histidinol + Orthophosphate (R03013, EC 3.1.3.15). Catalysed by imidazoleglycerol-phosphate dehydratase / histidinol-phosphatase: Cpin_1820.
Step 9: L-Histidinol => L-Histidinal. L-Histidinol + NAD+ <=> L-Histidinal + NADH + H+ (R03012, EC 1.1.1.23). Catalysed by histidinol dehydrogenase: Cpin_1818.
Step 10: L-Histidinal => L-Histidine. L-Histidinal + H2O + NAD+ <=> L-Histidine + NADH + H+ (R01163, EC 1.1.1.23). Catalysed by histidinol dehydrogenase: Cpin_1818.

Reaction sequence 2 (genes listed for only part of it)
Step 1: L-Histidine => Urocanate. L-Histidine <=> Urocanate + Ammonia (R01168, EC 4.3.1.3). Catalysed by histidine ammonia-lyase: Cpin_2006.
Step 2: Urocanate => 4-Imidazolone-5-propanoate. 4-Imidazolone-5-propanoate <=> Urocanate + H2O (R02914, EC 4.2.1.49). Catalysed by urocanate hydratase: Cpin_2007.
Step 3: 4-Imidazolone-5-propanoate => N-Formimino-L-glutamate. 4-Imidazolone-5-propanoate + H2O <=> N-Formimino-L-glutamate (R02288, EC 3.5.2.7). Catalysed by imidazolonepropionase: Cpin_2008.
Step 4: N-Formimino-L-glutamate => N-Formyl-L-glutamate. Reaction R02286. No gene is listed for this step.
Step 5: N-Formyl-L-glutamate => L-Glutamate. Reaction R00525. No gene is listed for this step.
Alternative to steps 4-5: N-Formimino-L-glutamate => L-Glutamate. N-Formimino-L-glutamate + H2O <=> L-Glutamate + Formamide (R02285, EC 3.5.3.8). Catalysed by formiminoglutamase: Cpin_2010.

Further reactions
L-Histidine => Hercynine. L-Histidine + 3 S-Adenosyl-L-methionine + H+ <=> Hercynine + 3 S-Adenosyl-L-homocysteine (R01169, EC 2.1.1.44). Catalysed by L-histidine Nalpha-methyltransferase: Cpin_4447, Cpin_4965.
Imidazole-4-acetaldehyde => Imidazole-4-acetate. Imidazole-4-acetaldehyde + NAD+ + H2O <=> Imidazole-4-acetate + NADH + H+ (R04065, EC 1.2.1.3). Catalysed by aldehyde dehydrogenase (NAD+): Cpin_0449, Cpin_2087.
N-Methylhistamine => Methylimidazole acetaldehyde. N-Methylhistamine + H2O + Oxygen <=> Methylimidazole acetaldehyde + Ammonia + Hydrogen peroxide (R04674, EC 1.4.3.4). Catalysed by monoamine oxidase: Cpin_0081, Cpin_5977.

Name of this pathway: Histidine metabolism - Chitinophaga pinensis
KEGG pathway cpi00340
Class: Metabolism > Amino acid metabolism

Modules complete in this genome
Histidine biosynthesis, PRPP => histidine (M00026)
Histidine degradation, histidine => N-formiminoglutamate => glutamate (M00045)
